One subsystem of EMBL GEMs Pseudoalteromonas ulvae TC14, a genome-scale metabolic model of Pseudoalteromonas ulvae TC14: 189 reactions and 22 genes (part 2 of 2).
The model file names no subsystems; reactions are grouped by the subsystem or pathway that their identifiers have in BiGG, VMH, KEGG or MetaCyc, so a group may be only a fragment of its pathway.

99. Lysophospholipase L2 (2-acylglycerophosphotidate, n-C14:1), EC 3.1.1.5
   2-tetradec-7-enoyl-sn-glycerol 3-phosphate + H2O -> Glycerol 3-phosphate + 2 H+ + Tetradecenoate (n-C14:1)  (cytosol)
   Genes: WP_086744328.1

100. Lysophospholipase L2 (2-acylglycerophosphotidate, n-C16:0), EC 3.1.1.5
   2-hexadecanoyl-sn-glycerol 3-phosphate + H2O -> Glycerol 3-phosphate + 2 H+ + Hexadecanoate (n-C16:0)  (cytosol)
   Genes: WP_086744328.1

101. Lysophospholipase L2 (2-acylglycerophosphotidate, n-C16:1)
   2-hexadec-9-enoyl-sn-glycerol 3-phosphate + H2O -> Glycerol 3-phosphate + 2 H+ + Hexadecenoate (n-C16:1)  (cytosol)
   Genes: WP_086744328.1

102. Lysophospholipase L2 (2-acylglycerophosphotidate, n-C18:0), EC 3.1.1.5
   2-octadecanoyl-sn-glycerol 3-phosphate + H2O -> Glycerol 3-phosphate + 2 H+ + Octadecanoate (n-C18:0)  (cytosol)
   Genes: WP_086744328.1

103. Lysophospholipase L2 (2-acylglycerophosphotidate, n-C18:1)
   2-octadec-11-enoyl-sn-glycerol 3-phosphate + H2O -> Glycerol 3-phosphate + 2 H+ + Octadecenoate (n-C18:1)  (cytosol)
   Genes: WP_086744328.1

104. Lysophospholipase L2 (2-acylglycerophosphoethanolamine, n-C12:0)
   2-Acyl-sn-glycero-3-phosphoethanolamine (n-C12:0) + H2O -> Dodecanoate (n-C12:0) + Sn-Glycero-3-phosphoethanolamine + H+  (cytosol)
   Genes: WP_086744328.1

105. Glycerophosphodiester phosphodiesterase (Glycerophosphoethanolamine), EC 3.1.4.46
   Sn-Glycero-3-phosphoethanolamine + H2O -> Ethanolamine + Glycerol 3-phosphate + H+  (cytosol)
   Genes: WP_086743774.1 or WP_086744485.1

106. Lysophospholipase L2 (2-acylglycerophosphoethanolamine, n-C14:0)
   2-Acyl-sn-glycero-3-phosphoethanolamine (n-C14:0) + H2O -> Sn-Glycero-3-phosphoethanolamine + H+ + Tetradecanoate (n-C14:0)  (cytosol)
   Genes: WP_086744328.1

107. Lysophospholipase L2 (2-acylglycerophosphoethanolamine, n-C14:1)
   2-Acyl-sn-glycero-3-phosphoethanolamine (n-C14:1) + H2O -> Sn-Glycero-3-phosphoethanolamine + H+ + Tetradecenoate (n-C14:1)  (cytosol)
   Genes: WP_086744328.1

108. Lysophospholipase L2 (2-acylglycerophosphoethanolamine, n-C16:0), EC 3.1.1.5
   2-Acyl-sn-glycero-3-phosphoethanolamine (n-C16:0) + H2O -> Sn-Glycero-3-phosphoethanolamine + H+ + Hexadecanoate (n-C16:0)  (cytosol)
   Genes: WP_086744328.1

109. Lysophospholipase L2 (2-acylglycerophosphoethanolamine, n-C16:1)
   2-Acyl-sn-glycero-3-phosphoethanolamine (n-C16:1) + H2O -> Sn-Glycero-3-phosphoethanolamine + H+ + Hexadecenoate (n-C16:1)  (cytosol)
   Genes: WP_086744328.1

110. Lysophospholipase L2 (2-acylglycerophosphoethanolamine, n-C18:0), EC 3.1.1.5
   2-Acyl-sn-glycero-3-phosphoethanolamine (n-C18:0) + H2O -> Sn-Glycero-3-phosphoethanolamine + H+ + Octadecanoate (n-C18:0)  (cytosol)
   Genes: WP_086744328.1

111. Lysophospholipase L2 (2-acylglycerophosphoethanolamine, n-C18:1)
   2-Acyl-sn-glycero-3-phosphoethanolamine (n-C18:1) + H2O -> Sn-Glycero-3-phosphoethanolamine + H+ + Octadecenoate (n-C18:1)  (cytosol)
   Genes: WP_086744328.1

112. Lysophospholipase L2 (2-acylglycerophosphoglycerol, n-C12:0)
   2-Acyl-sn-glycero-3-phosphoglycerol (n-C12:0) + H2O -> Dodecanoate (n-C12:0) + Glycerophosphoglycerol + H+  (cytosol)
   Genes: WP_086744328.1

113. Glycerophosphodiester phosphodiesterase (Glycerophosphoglycerol), EC 3.1.4.46
   Glycerophosphoglycerol + H2O -> Glycerol + Glycerol 3-phosphate + H+  (cytosol)
   Genes: WP_086744485.1

114. Lysophospholipase L2 (2-acylglycerophosphoglycerol, n-C14:0)
   2-Acyl-sn-glycero-3-phosphoglycerol (n-C14:0) + H2O -> Glycerophosphoglycerol + H+ + Tetradecanoate (n-C14:0)  (cytosol)
   Genes: WP_086744328.1

115. Lysophospholipase L2 (2-acylglycerophosphoglycerol, n-C14:1)
   2-Acyl-sn-glycero-3-phosphoglycerol (n-C14:1) + H2O -> Glycerophosphoglycerol + H+ + Tetradecenoate (n-C14:1)  (cytosol)
   Genes: WP_086744328.1

116. Lysophospholipase L2 (2-acylglycerophosphoglycerol, n-C16:0)
   2-Acyl-sn-glycero-3-phosphoglycerol (n-C16:0) + H2O -> Glycerophosphoglycerol + H+ + Hexadecanoate (n-C16:0)  (cytosol)
   Genes: WP_086744328.1

117. Lysophospholipase L2 (2-acylglycerophosphoglycerol, n-C16:1)
   2-Acyl-sn-glycero-3-phosphoglycerol (n-C16:1) + H2O -> Glycerophosphoglycerol + H+ + Hexadecenoate (n-C16:1)  (cytosol)
   Genes: WP_086744328.1

118. Lysophospholipase L2 (2-acylglycerophosphoglycerol, n-C18:0)
   2-Acyl-sn-glycero-3-phosphoglycerol (n-C18:0) + H2O -> Glycerophosphoglycerol + H+ + Octadecanoate (n-C18:0)  (cytosol)
   Genes: WP_086744328.1

119. Lysophospholipase L2 (2-acylglycerophosphoglycerol, n-C18:1)
   2-Acyl-sn-glycero-3-phosphoglycerol (n-C18:1) + H2O -> Glycerophosphoglycerol + H+ + Octadecenoate (n-C18:1)  (cytosol)
   Genes: WP_086744328.1

120. Phosphatidylglycerol phosphate phosphatase (periplasm, n-C14:0), EC 3.1.3.27
   H2O + Phosphatidylglycerophosphate (didodecanoyl, n-C12:0) -> Phosphatidylglycerol (didodecanoyl, n-C12:0) + Phosphate  (periplasm)
   Genes: WP_086744471.1

121. Phospholipase A1 (phosphatidylglycerol, n-C12:0) (periplasm)
   H2O + Phosphatidylglycerol (didodecanoyl, n-C12:0) -> 2-Acyl-sn-glycero-3-phosphoglycerol (n-C12:0) + Dodecanoate (n-C12:0) + H+  (periplasm)
   Genes: WP_086744796.1

122. Phospholipase A2 (phosphatidylglycerol, n-C12:0) (periplasm)
   H2O + Phosphatidylglycerol (didodecanoyl, n-C12:0) -> 1-Acyl-sn-glycero-3-phosphoglycerol (n-C12:0) + Dodecanoate (n-C12:0) + H+  (periplasm)
   Genes: WP_086744796.1

123. Lysophospholipase L1 (2-acylglycerophosphoglycerol, n-C12:0) (periplasm)
   1-Acyl-sn-glycero-3-phosphoglycerol (n-C12:0) + H2O -> Dodecanoate (n-C12:0) + Glycerophosphoglycerol + H+  (periplasm)
   Genes: WP_086743046.1

124. Phosphatidylglycerol phosphate phosphatase (periplasm, n-C14:0)
   H2O + Phosphatidylglycerophosphate (ditetradecanoyl, n-C14:0) -> Phosphatidylglycerol (ditetradecanoyl, n-C14:0) + Phosphate  (periplasm)
   Genes: WP_086744471.1

125. Phospholipase A1 (phosphatidylglycerol, n-C14:0) (periplasm)
   H2O + Phosphatidylglycerol (ditetradecanoyl, n-C14:0) -> 2-Acyl-sn-glycero-3-phosphoglycerol (n-C14:0) + H+ + Tetradecanoate (n-C14:0)  (periplasm)
   Genes: WP_086744796.1

126. Phospholipase A2 (phosphatidylglycerol, n-C14:0) (periplasm)
   H2O + Phosphatidylglycerol (ditetradecanoyl, n-C14:0) -> 1-Acyl-sn-glycero-3-phosphoglycerol (n-C14:0) + H+ + Tetradecanoate (n-C14:0)  (periplasm)
   Genes: WP_086744796.1

127. Lysophospholipase L1 (2-acylglycerophosphoglycerol, n-C14:0) (periplasm)
   1-Acyl-sn-glycero-3-phosphoglycerol (n-C14:0) + H2O -> Glycerophosphoglycerol + H+ + Tetradecanoate (n-C14:0)  (periplasm)
   Genes: WP_086743046.1

128. Phosphatidylglycerol phosphate phosphatase (periplasm, n-C14:1)
   H2O + Phosphatidylglycerophosphate (ditetradec-7-enoyl, n-C14:1) -> Phosphatidylglycerol (ditetradec-7-enoyl, n-C14:1) + Phosphate  (periplasm)
   Genes: WP_086744471.1

129. Phospholipase A1 (phosphatidylglycerol, n-C14:1) (periplasm)
   H2O + Phosphatidylglycerol (ditetradec-7-enoyl, n-C14:1) -> 2-Acyl-sn-glycero-3-phosphoglycerol (n-C14:1) + H+ + Tetradecenoate (n-C14:1)  (periplasm)
   Genes: WP_086744796.1

130. Phospholipase A2 (phosphatidylglycerol, n-C14:1) (periplasm)
   H2O + Phosphatidylglycerol (ditetradec-7-enoyl, n-C14:1) -> 1-Acyl-sn-glycero-3-phosphoglycerol (n-C14:1) + H+ + Tetradecenoate (n-C14:1)  (periplasm)
   Genes: WP_086744796.1

131. Lysophospholipase L1 (2-acylglycerophosphoglycerol, n-C14:1) (periplasm)
   1-Acyl-sn-glycero-3-phosphoglycerol (n-C14:1) + H2O -> Glycerophosphoglycerol + H+ + Tetradecenoate (n-C14:1)  (periplasm)
   Genes: WP_086743046.1

132. Phosphatidylglycerol phosphate phosphatase (periplasm, n-C16:0), EC 3.1.3.27
   H2O + Phosphatidylglycerophosphate (dihexadecanoyl, n-C16:0) -> Phosphatidylglycerol (dihexadecanoyl, n-C16:0) + Phosphate  (periplasm)
   Genes: WP_086744471.1

133. Phospholipase A1 (phosphatidylglycerol, n-C16:0) (periplasm)
   H2O + Phosphatidylglycerol (dihexadecanoyl, n-C16:0) -> 2-Acyl-sn-glycero-3-phosphoglycerol (n-C16:0) + H+ + Hexadecanoate (n-C16:0)  (periplasm)
   Genes: WP_086744796.1

134. Phospholipase A2 (phosphatidylglycerol, n-C16:0) (periplasm)
   H2O + Phosphatidylglycerol (dihexadecanoyl, n-C16:0) -> 1-Acyl-sn-glycero-3-phosphoglycerol (n-C16:0) + H+ + Hexadecanoate (n-C16:0)  (periplasm)
   Genes: WP_086744796.1

135. Lysophospholipase L1 (2-acylglycerophosphoglycerol, n-C16:0) (periplasm)
   1-Acyl-sn-glycero-3-phosphoglycerol (n-C16:0) + H2O -> Glycerophosphoglycerol + H+ + Hexadecanoate (n-C16:0)  (periplasm)
   Genes: WP_086743046.1

136. Phosphatidylglycerol phosphate phosphatase (periplasm, n-C16:1), EC 3.1.3.27
   H2O + Phosphatidylglycerophosphate (dihexadec-9-enoyl, n-C16:1) -> Phosphatidylglycerol (dihexadec-9-enoyl, n-C16:1) + Phosphate  (periplasm)
   Genes: WP_086744471.1

137. Phospholipase A1 (phosphatidylglycerol, n-C16:1) (periplasm)
   H2O + Phosphatidylglycerol (dihexadec-9-enoyl, n-C16:1) -> 2-Acyl-sn-glycero-3-phosphoglycerol (n-C16:1) + H+ + Hexadecenoate (n-C16:1)  (periplasm)
   Genes: WP_086744796.1

138. Phospholipase A2 (phosphatidylglycerol, n-C16:1) (periplasm)
   H2O + Phosphatidylglycerol (dihexadec-9-enoyl, n-C16:1) -> 1-Acyl-sn-glycero-3-phosphoglycerol (n-C16:1) + H+ + Hexadecenoate (n-C16:1)  (periplasm)
   Genes: WP_086744796.1

139. Lysophospholipase L1 (2-acylglycerophosphoglycerol, n-C16:1) (periplasm)
   1-Acyl-sn-glycero-3-phosphoglycerol (n-C16:1) + H2O -> Glycerophosphoglycerol + H+ + Hexadecenoate (n-C16:1)  (periplasm)
   Genes: WP_086743046.1

140. Phosphatidylglycerol phosphate phosphatase (periplasm, n-C18:0), EC 3.1.3.27
   H2O + Phosphatidylglycerophosphate (dioctadecanoyl, n-C18:0) -> Phosphatidylglycerol (dioctadecanoyl, n-C18:0) + Phosphate  (periplasm)
   Genes: WP_086744471.1

141. Phospholipase A1 (phosphatidylglycerol, n-C18:0) (periplasm)
   H2O + Phosphatidylglycerol (dioctadecanoyl, n-C18:0) -> 2-Acyl-sn-glycero-3-phosphoglycerol (n-C18:0) + H+ + Octadecanoate (n-C18:0)  (periplasm)
   Genes: WP_086744796.1

142. Phospholipase A2 (phosphatidylglycerol, n-C18:0) (periplasm)
   H2O + Phosphatidylglycerol (dioctadecanoyl, n-C18:0) -> 1-Acyl-sn-glycero-3-phosphoglycerol (n-C18:0) + H+ + Octadecanoate (n-C18:0)  (periplasm)
   Genes: WP_086744796.1

143. Lysophospholipase L1 (2-acylglycerophosphoglycerol, n-C18:0) (periplasm)
   1-Acyl-sn-glycero-3-phosphoglycerol (n-C18:0) + H2O -> Glycerophosphoglycerol + H+ + Octadecanoate (n-C18:0)  (periplasm)
   Genes: WP_086743046.1

144. Phosphatidylglycerol phosphate phosphatase (periplasm, n-C18:1), EC 3.1.3.27
   H2O + Phosphatidylglycerophosphate (dioctadec-11-enoyl, n-C18:1) -> Phosphatidylglycerol (dioctadec-11-enoyl, n-C18:1) + Phosphate  (periplasm)
   Genes: WP_086744471.1

145. Phospholipase A1 (phosphatidylglycerol, n-C18:1) (periplasm)
   H2O + Phosphatidylglycerol (dioctadec-11-enoyl, n-C18:1) -> 2-Acyl-sn-glycero-3-phosphoglycerol (n-C18:1) + H+ + Octadecenoate (n-C18:1)  (periplasm)
   Genes: WP_086744796.1

146. Phospholipase A2 (phosphatidylglycerol, n-C18:1) (periplasm)
   H2O + Phosphatidylglycerol (dioctadec-11-enoyl, n-C18:1) -> 1-Acyl-sn-glycero-3-phosphoglycerol (n-C18:1) + H+ + Octadecenoate (n-C18:1)  (periplasm)
   Genes: WP_086744796.1

147. Lysophospholipase L1 (2-acylglycerophosphoglycerol, n-C18:1) (periplasm)
   1-Acyl-sn-glycero-3-phosphoglycerol (n-C18:1) + H2O -> Glycerophosphoglycerol + H+ + Octadecenoate (n-C18:1)  (periplasm)
   Genes: WP_086743046.1

148. Phospholipase A1 (phosphatidate, n-C12:0) (periplasm), EC 3.1.1.32
   H2O + 1,2-didodecanoyl-sn-glycerol 3-phosphate -> 2-dodecanoyl-sn-glycerol 3-phosphate + Dodecanoate (n-C12:0)  (periplasm)
   Genes: WP_086744796.1

149. Phospholipase A1 (phosphatidate, n-C14:0) (periplasm), EC 3.1.1.32
   H2O + 1,2-ditetradecanoyl-sn-glycerol 3-phosphate -> 2-tetradecanoyl-sn-glycerol 3-phosphate + Tetradecanoate (n-C14:0)  (periplasm)
   Genes: WP_086744796.1

150. Phospholipase A1 (phosphatidate, n-C14:1) (periplasm), EC 3.1.1.32
   H2O + 1,2-ditetradec-7-enoyl-sn-glycerol 3-phosphate -> 2-tetradec-7-enoyl-sn-glycerol 3-phosphate + Tetradecenoate (n-C14:1)  (periplasm)
   Genes: WP_086744796.1

151. Phospholipase A1 (phosphatidate, n-C16:0) (periplasm), EC 3.1.1.32
   H2O + 1,2-dihexadecanoyl-sn-glycerol 3-phosphate -> 2-hexadecanoyl-sn-glycerol 3-phosphate + Hexadecanoate (n-C16:0)  (periplasm)
   Genes: WP_086744796.1

152. Phospholipase A1 (phosphatidate, n-C16:1) (periplasm)
   H2O + 1,2-dihexadec-9-enoyl-sn-glycerol 3-phosphate -> 2-hexadec-9-enoyl-sn-glycerol 3-phosphate + Hexadecenoate (n-C16:1)  (periplasm)
   Genes: WP_086744796.1

153. Phospholipase A1 (phosphatidate, n-C18:0) (periplasm), EC 3.1.1.32
   H2O + 1,2-dioctadecanoyl-sn-glycerol 3-phosphate -> 2-octadecanoyl-sn-glycerol 3-phosphate + Octadecanoate (n-C18:0)  (periplasm)
   Genes: WP_086744796.1

154. Phospholipase A1 (phosphatidate, n-C18:1) (periplasm)
   H2O + 1,2-dioctadec-11-enoyl-sn-glycerol 3-phosphate -> 2-octadec-11-enoyl-sn-glycerol 3-phosphate + Octadecenoate (n-C18:1)  (periplasm)
   Genes: WP_086744796.1

155. Phospholipase A1 (phosphatidylethanolamine, n-C12:0) (periplasm)
   H2O + Phosphatidylethanolamine (didodecanoyl, n-C12:0) -> 2-Acyl-sn-glycero-3-phosphoethanolamine (n-C12:0) + Dodecanoate (n-C12:0) + H+  (periplasm)
   Genes: WP_086744796.1

156. Phospholipase A1 (phosphatidylethanolamine, n-C14:0) (periplasm)
   H2O + Phosphatidylethanolamine (ditetradecanoyl, n-C14:0) -> 2-Acyl-sn-glycero-3-phosphoethanolamine (n-C14:0) + H+ + Tetradecanoate (n-C14:0)  (periplasm)
   Genes: WP_086744796.1

157. Phospholipase A1 (phosphatidylethanolamine, n-C14:1) (periplasm)
   H2O + Phosphatidylethanolamine (ditetradec-7-enoyl, n-C14:1) -> 2-Acyl-sn-glycero-3-phosphoethanolamine (n-C14:1) + H+ + Tetradecenoate (n-C14:1)  (periplasm)
   Genes: WP_086744796.1

158. Phospholipase A1 (phosphatidylethanolamine, n-C16:0) (periplasm), EC 3.1.1.32
   H2O + Phosphatidylethanolamine (dihexadecanoyl, n-C16:0) -> 2-Acyl-sn-glycero-3-phosphoethanolamine (n-C16:0) + H+ + Hexadecanoate (n-C16:0)  (periplasm)
   Genes: WP_086744796.1

159. Phospholipase A1 (phosphatidylethanolamine, n-C16:1) (periplasm)
   H2O + Phosphatidylethanolamine (dihexadec-9enoyl, n-C16:1) -> 2-Acyl-sn-glycero-3-phosphoethanolamine (n-C16:1) + H+ + Hexadecenoate (n-C16:1)  (periplasm)
   Genes: WP_086744796.1

160. Phospholipase A1 (phosphatidylethanolamine, n-C18:0) (periplasm), EC 3.1.1.32
   H2O + Phosphatidylethanolamine (dioctadecanoyl, n-C18:0) -> 2-Acyl-sn-glycero-3-phosphoethanolamine (n-C18:0) + H+ + Octadecanoate (n-C18:0)  (periplasm)
   Genes: WP_086744796.1

161. Phospholipase A1 (phosphatidylethanolamine, n-C18:1) (periplasm)
   H2O + Phosphatidylethanolamine (dioctadec-11-enoyl, n-C18:1) -> 2-Acyl-sn-glycero-3-phosphoethanolamine (n-C18:1) + H+ + Octadecenoate (n-C18:1)  (periplasm)
   Genes: WP_086744796.1

162. Phospholipase A2 (phosphatidate, n-C12:0) (periplasm), EC 3.1.1.4
   H2O + 1,2-didodecanoyl-sn-glycerol 3-phosphate -> 1-dodecanoyl-sn-glycerol 3-phosphate + Dodecanoate (n-C12:0) + H+  (periplasm)
   Genes: WP_086744796.1

163. Lysophospholipase L1 (2-acylglycerophosphotidate, n-C12:0) (periplasm), EC 3.1.1.5
   1-dodecanoyl-sn-glycerol 3-phosphate + H2O -> Dodecanoate (n-C12:0) + Glycerol 3-phosphate + H+  (periplasm)
   Genes: WP_086743046.1

164. Phospholipase A2 (phosphatidate, n-C14:0) (periplasm), EC 3.1.1.4
   H2O + 1,2-ditetradecanoyl-sn-glycerol 3-phosphate -> 1-tetradecanoyl-sn-glycerol 3-phosphate + H+ + Tetradecanoate (n-C14:0)  (periplasm)
   Genes: WP_086744796.1

165. Lysophospholipase L1 (2-acylglycerophosphotidate, n-C14:0) (periplasm), EC 3.1.1.5
   1-tetradecanoyl-sn-glycerol 3-phosphate + H2O -> Glycerol 3-phosphate + H+ + Tetradecanoate (n-C14:0)  (periplasm)
   Genes: WP_086743046.1

166. Phospholipase A2 (phosphatidate, n-C14:1) (periplasm), EC 3.1.1.4
   H2O + 1,2-ditetradec-7-enoyl-sn-glycerol 3-phosphate -> 1-tetradec-7-enoyl-sn-glycerol 3-phosphate + H+ + Tetradecenoate (n-C14:1)  (periplasm)
   Genes: WP_086744796.1

167. Lysophospholipase L1 (2-acylglycerophosphotidate, n-C14:1) (periplasm), EC 3.1.1.5
   1-tetradec-7-enoyl-sn-glycerol 3-phosphate + H2O -> Glycerol 3-phosphate + H+ + Tetradecenoate (n-C14:1)  (periplasm)
   Genes: WP_086743046.1

168. Phospholipase A2 (phosphatidate, n-C16:0) (periplasm), EC 3.1.1.4
   H2O + 1,2-dihexadecanoyl-sn-glycerol 3-phosphate -> 1-hexadecanoyl-sn-glycerol 3-phosphate + H+ + Hexadecanoate (n-C16:0)  (periplasm)
   Genes: WP_086744796.1

169. Lysophospholipase L1 (2-acylglycerophosphotidate, n-C16:0) (periplasm), EC 3.1.1.5
   1-hexadecanoyl-sn-glycerol 3-phosphate + H2O -> Glycerol 3-phosphate + H+ + Hexadecanoate (n-C16:0)  (periplasm)
   Genes: WP_086743046.1

170. Phospholipase A2 (phosphatidate, n-C16:1) (periplasm)
   H2O + 1,2-dihexadec-9-enoyl-sn-glycerol 3-phosphate -> 1-hexadec-9-enoyl-sn-glycerol 3-phosphate + H+ + Hexadecenoate (n-C16:1)  (periplasm)
   Genes: WP_086744796.1

171. Lysophospholipase L1 (2-acylglycerophosphotidate, n-C16:1) (periplasm)
   1-hexadec-9-enoyl-sn-glycerol 3-phosphate + H2O -> Glycerol 3-phosphate + H+ + Hexadecenoate (n-C16:1)  (periplasm)
   Genes: WP_086743046.1

172. Phospholipase A2 (phosphatidate, n-C18:0) (periplasm), EC 3.1.1.4
   H2O + 1,2-dioctadecanoyl-sn-glycerol 3-phosphate -> 1-octadecanoyl-sn-glycerol 3-phosphate + H+ + Octadecanoate (n-C18:0)  (periplasm)
   Genes: WP_086744796.1

173. Lysophospholipase L1 (2-acylglycerophosphotidate, n-C18:0) (periplasm), EC 3.1.1.5
   1-octadecanoyl-sn-glycerol 3-phosphate + H2O -> Glycerol 3-phosphate + H+ + Octadecanoate (n-C18:0)  (periplasm)
   Genes: WP_086743046.1

174. Phospholipase A2 (phosphatidate, n-C18:1) (periplasm)
   H2O + 1,2-dioctadec-11-enoyl-sn-glycerol 3-phosphate -> 1-octadec-11-enoyl-sn-glycerol 3-phosphate + H+ + Octadecenoate (n-C18:1)  (periplasm)
   Genes: WP_086744796.1

175. Lysophospholipase L1 (2-acylglycerophosphotidate, n-C18:1) (periplasm)
   1-octadec-11-enoyl-sn-glycerol 3-phosphate + H2O -> Glycerol 3-phosphate + H+ + Octadecenoate (n-C18:1)  (periplasm)
   Genes: WP_086743046.1

176. Phospholipase A2 (phosphatidylethanolamine, n-C12:0) (periplasm)
   H2O + Phosphatidylethanolamine (didodecanoyl, n-C12:0) -> 1-Acyl-sn-glycero-3-phosphoethanolamine (n-C12:0) + Dodecanoate (n-C12:0) + H+  (periplasm)
   Genes: WP_086744796.1

177. Lysophospholipase L1 (2-acylglycerophosphoethanolamine, n-C12:0) (periplasm)
   1-Acyl-sn-glycero-3-phosphoethanolamine (n-C12:0) + H2O -> Dodecanoate (n-C12:0) + Sn-Glycero-3-phosphoethanolamine + H+  (periplasm)
   Genes: WP_086743046.1

178. Phospholipase A2 (phosphatidylethanolamine, n-C14:0) (periplasm)
   H2O + Phosphatidylethanolamine (ditetradecanoyl, n-C14:0) -> 1-Acyl-sn-glycero-3-phosphoethanolamine (n-C14:0) + H+ + Tetradecanoate (n-C14:0)  (periplasm)
   Genes: WP_086744796.1

179. Lysophospholipase L1 (2-acylglycerophosphoethanolamine, n-C14:0) (periplasm)
   1-Acyl-sn-glycero-3-phosphoethanolamine (n-C14:0) + H2O -> Sn-Glycero-3-phosphoethanolamine + H+ + Tetradecanoate (n-C14:0)  (periplasm)
   Genes: WP_086743046.1

180. Phospholipase A2 (phosphatidylethanolamine, n-C14:1) (periplasm)
   H2O + Phosphatidylethanolamine (ditetradec-7-enoyl, n-C14:1) -> 1-Acyl-sn-glycero-3-phosphoethanolamine (n-C14:1) + H+ + Tetradecenoate (n-C14:1)  (periplasm)
   Genes: WP_086744796.1

181. Lysophospholipase L1 (2-acylglycerophosphoethanolamine, n-C14:1) (periplasm)
   1-Acyl-sn-glycero-3-phosphoethanolamine (n-C14:1) + H2O -> Sn-Glycero-3-phosphoethanolamine + H+ + Tetradecenoate (n-C14:1)  (periplasm)
   Genes: WP_086743046.1

182. Phospholipase A2 (phosphatidylethanolamine, n-C16:0) (periplasm)
   H2O + Phosphatidylethanolamine (dihexadecanoyl, n-C16:0) -> 1-Acyl-sn-glycero-3-phosphoethanolamine (n-C16:0) + H+ + Hexadecanoate (n-C16:0)  (periplasm)
   Genes: WP_086744796.1

183. Lysophospholipase L1 (2-acylglycerophosphoethanolamine, n-C16:0) (periplasm)
   1-Acyl-sn-glycero-3-phosphoethanolamine (n-C16:0) + H2O -> Sn-Glycero-3-phosphoethanolamine + H+ + Hexadecanoate (n-C16:0)  (periplasm)
   Genes: WP_086743046.1

184. Phospholipase A2 (phosphatidylethanolamine, n-C16:1) (periplasm)
   H2O + Phosphatidylethanolamine (dihexadec-9enoyl, n-C16:1) -> 1-Acyl-sn-glycero-3-phosphoethanolamine (n-C16:1) + H+ + Hexadecenoate (n-C16:1)  (periplasm)
   Genes: WP_086744796.1

185. Lysophospholipase L1 (2-acylglycerophosphoethanolamine, n-C16:1) (periplasm)
   1-Acyl-sn-glycero-3-phosphoethanolamine (n-C16:1) + H2O -> Sn-Glycero-3-phosphoethanolamine + H+ + Hexadecenoate (n-C16:1)  (periplasm)
   Genes: WP_086743046.1

186. Phospholipase A2 (phosphatidylethanolamine, n-C18:0) (periplasm)
   H2O + Phosphatidylethanolamine (dioctadecanoyl, n-C18:0) -> 1-Acyl-sn-glycero-3-phosphoethanolamine (n-C18:0) + H+ + Octadecanoate (n-C18:0)  (periplasm)
   Genes: WP_086744796.1

187. Lysophospholipase L1 (2-acylglycerophosphoethanolamine, n-C18:0) (periplasm)
   1-Acyl-sn-glycero-3-phosphoethanolamine (n-C18:0) + H2O -> Sn-Glycero-3-phosphoethanolamine + H+ + Octadecanoate (n-C18:0)  (periplasm)
   Genes: WP_086743046.1

188. Phospholipase A2 (phosphatidylethanolamine, n-C18:1) (periplasm)
   H2O + Phosphatidylethanolamine (dioctadec-11-enoyl, n-C18:1) -> 1-Acyl-sn-glycero-3-phosphoethanolamine (n-C18:1) + H+ + Octadecenoate (n-C18:1)  (periplasm)
   Genes: WP_086744796.1

189. Lysophospholipase L1 (2-acylglycerophosphoethanolamine, n-C18:1) (periplasm)
   1-Acyl-sn-glycero-3-phosphoethanolamine (n-C18:1) + H2O -> Sn-Glycero-3-phosphoethanolamine + H+ + Octadecenoate (n-C18:1)  (periplasm)
   Genes: WP_086743046.1

Subsystem: Glycerophospholipid metabolism